One subsystem of Gut microbiome atlas model msp_1906, a genome-scale metabolic model of unclassified Anaerostipes (metagenomic species pangenome msp_1906): 18 reactions.
The model file names no subsystems; reactions are grouped by the subsystem or pathway that their identifiers have in BiGG, VMH, KEGG or MetaCyc, so a group may be only a fragment of its pathway.

reaction | equation | compartment | EC | gene rule | PMID
UDPglucose 4-epimerase | UDP-glucose <-> UDP-galactose | cytosol | 5.1.3.2 | - | -
UDPglucose:alpha-D-galactose-1-phosphate uridylyltransferase | UDP-glucose + D-Galactose 1-phosphate <-> UDP-galactose + Glucose-1-phosphate | cytosol | 2.7.7.12 | - | -
Galactosylglycerol galactohydrolase | H2O + Galactosylglycerol -> Glycerol + Galactose | cytosol | 3.2.1.22 | - | -
1-alpha-D-Galactosyl-myo-inositol galactohydrolase | H2O + Galactinol -> Galactose + L-Inositol | cytosol | 3.2.1.22 | - | -
Epimelibiose galactohydrolase | H2O + Epimelibiose -> Galactose + D-Mannose | cytosol | 3.2.1.22 | - | -
Melibiitol galactohydrolase | H2O + Melibiitol -> Galactose + Sorbitol | cytosol | 3.2.1.22 | - | -
ATP:D-tagatose-6-phosphate 1-phosphotransferase | ATP + D-Tagatose 6-phosphate -> ADP + D-Tagatose 1,6-biphosphate | cytosol | 2.7.1.11, 2.7.1.144, 2.7.1.145, 2.7.1.56 | - | -
D-Tagatose 1,6-bisphosphate triosephosphate lyase | D-Tagatose 1,6-biphosphate <-> Glycerone-phosphate + Glyceraldehyde3-phosphate | cytosol | 4.1.2.40 | - | -
ITP:D-Tagatose 6-phosphate 1-phosphotransferase | ITP + D-Tagatose 6-phosphate <-> IDP + D-Tagatose 1,6-biphosphate | cytosol | 2.7.1.11 | - | -
CTP:D-Tagatose 6-phosphate 1-phosphotransferase | CTP + D-Tagatose 6-phosphate -> CDP + D-Tagatose 1,6-biphosphate | cytosol | 2.7.1.11 | - | -
UTP:D-Tagatose 6-phosphate 1-phosphotransferase | UTP + D-Tagatose 6-phosphate -> UDP + D-Tagatose 1,6-biphosphate | cytosol | 2.7.1.11 | - | -
a-galactosidase (stachyose) | H2O + Stachyose -> Galactose + Melitose | cytosol | 3.2.1.22 | - | -
Raffinose galactohydrolase | H2O + Melitose -> Sucrose + Galactose | cytosol | 3.2.1.22 | - | -
alpha-D-Glucoside glucohydrolase | H2O + Sucrose -> D-Glucose + D-Fructose | cytosol | 3.2.1.20, 3.2.1.26, 3.2.1.48 | - | -
rxn03838 | H2O + Manninotriose -> Galactose + Melibiose | cytosol | 3.2.1.22 | - | -
alpha-D-Glucoside glucohydrolase | H2O + Melibiose -> D-Glucose + Galactose | cytosol | 3.2.1.20, 3.2.1.22 | - | -
Protein-N(pai)-phosphohistidine:sugar N(pai)-phosphotransferase | H+ + Dulcose + Protein N-pros-phosphohistidine -> Galactitol 1-phosphate + Protein histidine | cytosol | 2.7.1.69 | - | -
Protein-N(pai)-phosphohistidine:N-Acetyl-D-galactosamine | H+ + N-Acetyl-D-chondrosamine + Protein N-pros-phosphohistidine -> N-Acetyl-D-galactosamine 6-phosphate + Protein histidine | cytosol | 2.7.1.69 | - | -

Subsystem: Galactose metabolism